A KEGG organism pathway
Organism: Pyrolobus fumarii (Prokaryotes > Archaea > Thermoproteota > Pyrolobus)
Projected from a reference pathway through KEGG orthologs, so not all of it need apply to this organism.

## Reactions
* 3-Ketoglutaryl-[acp] methyl ester => 3-Hydroxyglutaryl-[acp] methyl ester. 3-Ketoglutaryl-[acp] methyl ester + NADPH + H+ <=> 3-Hydroxyglutaryl-[acp] methyl ester + NADP+ (R10116, EC 1.1.1.100). Catalysed by 3-oxoacyl-[acyl-carrier protein] reductase: Pyrfu_0068, Pyrfu_1121.
* 3-Ketopimeloyl-[acp] methyl ester => 3-Hydroxypimeloyl-[acp] methyl ester. 3-Ketopimeloyl-[acp] methyl ester + NADPH + H+ <=> 3-Hydroxypimeloyl-[acp] methyl ester + NADP+ (R10120, EC 1.1.1.100). Catalysed by 3-oxoacyl-[acyl-carrier protein] reductase: Pyrfu_0068, Pyrfu_1121.

## Compounds on the reference map, across all species
L-Lysine; Urea; Biotin; 7,8-Diaminononanoate; Pimeloyl-CoA; 8-Amino-7-oxononanoate; Malonyl-[acyl-carrier protein]; Biotinyl-CoA; Dethiobiotin; Pimelate; Biocytin; Biotinyl-5'-AMP; Holo-[carboxylase]; Malonyl-[acp] methyl ester; Pimeloyl-[acyl-carrier protein]; Pimeloyl-[acyl-carrier protein] methyl ester; 3-Ketoglutaryl-[acp] methyl ester; 3-Hydroxyglutaryl-[acp] methyl ester; Enoylglutaryl-[acp] methyl ester; Glutaryl-[acp] methyl ester; 3-Ketopimeloyl-[acp] methyl ester; 3-Hydroxypimeloyl-[acp] methyl ester; Enoylpimeloyl-[acp] methyl ester; Bisnorbiotin; Tetranorbiotin; Biotin sulfoxide; Biotin sulfone; Long-chain acyl-[acyl-carrier protein]; 8-Amino-7-(carboxyamino)nonanoate

The pathway described above: Biotin metabolism - Pyrolobus fumarii
KEGG pathway pfm00780
Class: Metabolism > Metabolism of cofactors and vitamins

Biotin (vitamin H or vitamin B7) is the essential cofactor of biotin-dependent carboxylases, such as pyruvate carboxylase and acetyl-CoA carboxylase. Mammals cannot synthesize biotin, while in bacteria, fungi, and plants it is synthesized from pimelate thioester through different pathways. In E. coli and many organisms, pimelate thioester is derived from malonyl-ACP. The pathway starts with the methylation to malonyl-ACP methyl ester, followed by the fatty acid chain elongation cycle to form pimeloyl-ACP methyl ester, which is then demethylated to form pimeloyl-ACP. Pimeloyl-ACP is converted to biotin through the final four steps in the biotin bicyclic ring assembly, which are conserved among biotin-producing organisms. In B. subtilis, biotin is derived from pimeloyl-ACP formed by oxidative cleavage of long-chain acyl-ACPs. Some bacteria synthesize biotin from pimeloyl-CoA derived from pimelate. Biotin is covalently attached to biotin-dependent carboxylase by biotin protein ligase, also known as holocarboxylase synthase in mammals, to form an active holocarboxylase. After degradation of the biotinylated carboxylase into biocytin, it is further degraded by biotinidase to release free biotin, which is recycled in holocarboxylase synthesis. Biotin is catabolized by beta-oxidation of the valeric acid side chain or oxidation of sulfur in the heterocyclic ring.

## Related pathways
* Fatty acid biosynthesis; Lysine degradation
